Organism: Marinomonas profundi. Proteins placed by automatic annotation (unreviewed entries).

Sub-pathway: UMP from uracil
Step 1 of 1: uracil phosphoribosyltransferase (EC 2.4.2.9). Genes: upp (HGG82_02495, A0A847QZK9)
  UMP + diphosphate = 5-phospho-alpha-D-ribose 1-diphosphate + uracil [RHEA:13017]

Pathway: UMP biosynthesis via salvage pathway (pyrimidine metabolism) in Marinomonas profundi.
